Organism: Catalinimonas alkaloidigena. Proteins placed by automatic annotation (unreviewed entries).

Sub-pathway: 2-dehydro-3-deoxy-D-gluconate from pectin
Step 1 of 5: pectinesterase (EC 3.1.1.11). Genes: SAMN05421823_109174 (A0A1G9PEW8), SAMN05421823_11210 (A0A1G9S2W0)
  [(1->4)-alpha-D-galacturonosyl methyl ester](n) + n H2O = [(1->4)-alpha-D-galacturonosyl](n) + n methanol + n H(+) [RHEA:22380]
Step 4 of 5: 5-dehydro-4-deoxy-D-glucuronate isomerase (EC 5.3.1.17). Genes: kduI (SAMN05421823_108296, A0A1G9NHP8)
  5-dehydro-4-deoxy-D-glucuronate = 3-deoxy-D-glycero-2,5-hexodiulosonate [RHEA:23896]

Pathway: pectin degradation (glycan metabolism) in Catalinimonas alkaloidigena.
